Agmatine biosynthesis in Solanum peruvianum

Class: Amine and polyamine biosynthesis. Proteins placed by automatic annotation (unreviewed entries).

Sub-pathway: agmatine from L-arginine
Step 1 of 1: arginine decarboxylase (EC 4.1.1.19). Genes: CT066 (A8HIE8), G3FLK4, G3FLK6, G3FLK8, G3FLK9, G3FLL2, G3FLL3, G3FLL4
  L-arginine + H(+) = agmatine + CO2 [RHEA:17641]
